Organism: Halorarum salinum. Proteins placed by automatic annotation (unreviewed entries).

Other members. Genes: HUG12_12135 (A0A7D5QBB0)

Pathway: fatty acid beta-oxidation (lipid metabolism) in Halorarum salinum.
